IMP biosynthesis via de novo pathway in Thermococcus cleftensis

Class: Purine metabolism. Proteins placed by automatic annotation (unreviewed entries).

Sub-pathway: N(1)-(5-phospho-D-ribosyl)glycinamide from 5-phospho-alpha-D-ribose 1-diphosphate
Step 1 of 2: amidophosphoribosyltransferase (EC 2.4.2.14). Genes: purF (CL1_0793, I3ZTG4)
  5-phospho-beta-D-ribosylamine + L-glutamate + diphosphate = 5-phospho-alpha-D-ribose 1-diphosphate + L-glutamine + H2O [RHEA:14905]
Step 2 of 2: phosphoribosylamine--glycine ligase (EC 6.3.4.13). Genes: purD (CL1_0785, I3ZTF6)
  5-phospho-beta-D-ribosylamine + glycine + ATP = N(1)-(5-phospho-beta-D-ribosyl)glycinamide + ADP + phosphate + H(+) [RHEA:17453]

Sub-pathway: N(2)-formyl-N(1)-(5-phospho-D-ribosyl)glycinamide from N(1)-(5-phospho-D-ribosyl)glycinamide (formate route)
Step 1 of 1: phosphoribosylglycinamide formyltransferase 2 (EC 6.3.1.21). Genes: purT (CL1_0787, I3ZTF8)
  N(1)-(5-phospho-beta-D-ribosyl)glycinamide + formate + ATP = N(2)-formyl-N(1)-(5-phospho-beta-D-ribosyl)glycinamide + ADP + phosphate + H(+) [RHEA:24829]

Sub-pathway: 5-amino-1-(5-phospho-D-ribosyl)imidazole from N(2)-formyl-N(1)-(5-phospho-D-ribosyl)glycinamide
Step 1 of 2: phosphoribosylformylglycinamidine synthase (EC 6.3.5.3). Genes: purL (CL1_0781, I3ZTF2), purS (CL1_0783, I3ZTF4)
  N(2)-formyl-N(1)-(5-phospho-beta-D-ribosyl)glycinamide + L-glutamine + ATP + H2O = 2-formamido-N(1)-(5-O-phospho-beta-D-ribosyl)acetamidine + L-glutamate + ADP + phosphate + H(+) [RHEA:17129]
Step 1 of 2: phosphoribosylformylglycinamidine synthase (EC 6.3.5.3); glutaminase (EC 3.5.1.2). Genes: purQ (CL1_0782, I3ZTF3)
  N(2)-formyl-N(1)-(5-phospho-beta-D-ribosyl)glycinamide + L-glutamine + ATP + H2O = 2-formamido-N(1)-(5-O-phospho-beta-D-ribosyl)acetamidine + L-glutamate + ADP + phosphate + H(+) [RHEA:17129]
  L-glutamine + H2O = L-glutamate + NH4(+) [RHEA:15889]
Step 2 of 2: phosphoribosylformylglycinamidine cyclo-ligase (EC 6.3.3.1). Genes: purM (CL1_0788, I3ZTF9)
  2-formamido-N(1)-(5-O-phospho-beta-D-ribosyl)acetamidine + ATP = 5-amino-1-(5-phospho-beta-D-ribosyl)imidazole + ADP + phosphate + H(+) [RHEA:23032]

Sub-pathway: 5-amino-1-(5-phospho-D-ribosyl)imidazole-4-carboxylate from 5-amino-1-(5-phospho-D-ribosyl)imidazole (N5-CAIR route)
Step 2 of 2: 5-(carboxyamino)imidazole ribonucleotide mutase (EC 5.4.99.18). Genes: purE (CL1_0786, I3ZTF7)
  5-carboxyamino-1-(5-phospho-D-ribosyl)imidazole + H(+) = 5-amino-1-(5-phospho-D-ribosyl)imidazole-4-carboxylate [RHEA:13193]

Sub-pathway: 5-amino-1-(5-phospho-D-ribosyl)imidazole-4-carboxamide from 5-amino-1-(5-phospho-D-ribosyl)imidazole-4-carboxylate
Step 1 of 2: phosphoribosylaminoimidazolesuccinocarboxamide synthase (EC 6.3.2.6). Genes: purC (CL1_0039, I3ZRC0), purC (CL1_0792, I3ZTG3)
  5-amino-1-(5-phospho-D-ribosyl)imidazole-4-carboxylate + L-aspartate + ATP = (2S)-2-[5-amino-1-(5-phospho-beta-D-ribosyl)imidazole-4-carboxamido]succinate + ADP + phosphate + 2 H(+) [RHEA:22628]
Step 2 of 2: adenylosuccinate lyase (EC 4.3.2.2). Genes: CL1_1777 (I3ZW89)
  (2S)-2-[5-amino-1-(5-phospho-beta-D-ribosyl)imidazole-4-carboxamido]succinate = 5-amino-1-(5-phospho-beta-D-ribosyl)imidazole-4-carboxamide + fumarate [RHEA:23920]
  N(6)-(1,2-dicarboxyethyl)-AMP = fumarate + AMP [RHEA:16853]

Sub-pathway: 5-formamido-1-(5-phospho-D-ribosyl)imidazole-4-carboxamide from 5-amino-1-(5-phospho-D-ribosyl)imidazole-4-carboxamide (formate route)
Step 1 of 1: formate--phosphoribosylaminoimidazolecarboxamide ligase (EC 6.3.4.23). Genes: purP (CL1_0780, I3ZTF1)
  5-amino-1-(5-phospho-beta-D-ribosyl)imidazole-4-carboxamide + formate + ATP = 5-formamido-1-(5-phospho-D-ribosyl)imidazole-4-carboxamide + ADP + phosphate [RHEA:24836]

Sub-pathway: IMP from 5-formamido-1-(5-phospho-D-ribosyl)imidazole-4-carboxamide
Step 1 of 1: IMP cyclohydrolase (EC 3.5.4.10). Genes: purO (CL1_0041, I3ZRC2)
  IMP + H2O = 5-formamido-1-(5-phospho-D-ribosyl)imidazole-4-carboxamide [RHEA:18445]
